Lipoprotein biosynthesis (signal peptide cleavage) in Rhodopseudomonas pseudopalustris

Class: Protein modification. Proteins placed by automatic annotation (unreviewed entries).

Other members. Genes: lspA (SAMN05444123_11468, A0A1H8WW47)
